Organism: Gavia stellata. Proteins placed by automatic annotation (unreviewed entries).

Other members. Genes: N328_01197 (A0A093EW39), N328_08553 (A0A093HQA2)

Pathway: IMP biosynthesis via salvage pathway (purine metabolism) in Gavia stellata.
